MapMan bin: Coenzyme metabolism > molybdenum cofactor biosynthesis > molybdenum ion insertion
Species: Saccharum spontaneum
Database: MapMan bin assignment (PLAZA 5.0)
Identifier: 7.1.3
Parent bin: Coenzyme metabolism > molybdenum cofactor biosynthesis
Child terms with annotated genes: Coenzyme metabolism > molybdenum cofactor biosynthesis > molybdenum ion insertion > bifunctional molybdopterin adenylyltransferase and molybdenumtransferase (CNX1) (3)

Coenzyme metabolism > molybdenum cofactor biosynthesis > molybdenum ion insertion > bifunctional molybdopterin adenylyltransferase and molybdenumtransferase (CNX1) (3):
Sspon.05G0021880-1B Sspon.05G0021880-2D Sspon.05G0021900-1B
